Gut microbiome atlas model msp_0197: Aminoacyl-tRNA biosynthesis
Organism: Megasphaera sp. BL7 & NM10 (metagenomic species pangenome msp_0197)
17 reactions.
The model file names no subsystems; reactions are grouped by the subsystem or pathway that their identifiers have in BiGG, VMH, KEGG or MetaCyc, so a group may be only a fragment of its pathway.

1. L-Tyrosine:tRNA(Tyr) ligase (AMP-forming) (rxn06280), EC 6.1.1.1
   ATP + H+ + L-Tyrosine + tRNA(Tyr) -> PPi + AMP + L-Tyrosyl-tRNA(Tyr)  (cytosol)

2. L-Alanine:tRNA(Ala) ligase (AMP-forming) (rxn06300), EC 6.1.1.7
   ATP + L-Alanine + H+ + tRNA(Ala) -> PPi + AMP + L-Alanyl-tRNA  (cytosol)

3. L-Arginine:tRNA(Arg) ligase (AMP-forming) (rxn06432), EC 6.1.1.19
   ATP + L-Arginine + H+ + tRNA(Arg) -> PPi + AMP + L-Arginyl-tRNA  (cytosol)

4. L-Cysteine:tRNA(Cys) ligase (AMP-forming) (rxn06435), EC 6.1.1.16
   ATP + H+ + L-Cysteine + tRNA(Cys) -> PPi + AMP + L-Cysteinyl-tRNA(Cys)  (cytosol)

5. L-Glutamine:tRNA(Gln) ligase (AMP-forming) (rxn06437), EC 6.1.1.18
   ATP + L-Glutamine + H+ + tRNA(Gln) -> PPi + AMP + Gln-tRNA(Gln)  (cytosol)

6. Glycine:tRNA(Gly) ligase (AMP-forming) (rxn06438), EC 6.1.1.14
   ATP + Glycine + H+ + tRNA(Gly) -> PPi + AMP + Glycyl-tRNA(Gly)  (cytosol)

7. L-Histidine:tRNA(His) ligase (AMP-forming) (rxn06439), EC 6.1.1.21
   ATP + H+ + L-Histidine + tRNA(His) -> PPi + AMP + L-Histidyl-tRNA(His)  (cytosol)

8. L-Isoleucine:tRNA(Ile) ligase (AMP-forming) (rxn06440), EC 6.1.1.5
   ATP + H+ + L-Isoleucine + tRNA(Ile) -> PPi + AMP + L-Isoleucyl-tRNA(Ile)  (cytosol)

9. L-Leucine:tRNA(Leu) ligase (AMP-forming) (rxn06441), EC 6.1.1.4
   ATP + H+ + L-Leucine + tRNA(Leu) -> PPi + AMP + L-Leucyl-tRNA  (cytosol)

10. L-Methionine:tRNAMet ligase (AMP-forming) (rxn06443), EC 6.1.1.10
   ATP + L-Methionine + H+ + tRNA(Met) -> PPi + AMP + L-Methionyl-tRNA  (cytosol)

11. L-Phenylalanine:tRNA(Ala) ligase (AMP-forming) (rxn06444), EC 6.1.1.20
   ATP + L-Phenylalanine + H+ + tRNA(Phe) -> PPi + AMP + L-Phenylalanyl-tRNA(Phe)  (cytosol)

12. L-Proline:tRNA(Pro) ligase (AMP-forming) (rxn06445), EC 6.1.1.15
   ATP + H+ + L-Proline + tRNA(Pro) -> PPi + AMP + L-Prolyl-tRNA(Pro)  (cytosol)

13. L-Serine:tRNA(Ser) ligase (AMP-forming) (rxn06446), EC 6.1.1.11
   ATP + L-Serine + tRNA(Ser) -> PPi + AMP + L-Seryl-tRNA(Ser)  (cytosol)

14. L-Threonine:tRNA(Thr) ligase (AMP-forming) (rxn06447), EC 6.1.1.3
   ATP + L-Threonine + tRNA(Thr) -> PPi + AMP + L-Threonyl-tRNA(Thr)  (cytosol)

15. L-Tryptophan -tRNA(Trp) ligase (AMP-forming) (rxn06448), EC 6.1.1.2
   ATP + L-Tryptophan + H+ + tRNA(Trp) -> PPi + AMP + L-Tryptophanyl-tRNA(Trp)  (cytosol)

16. L-Valine:tRNAVal ligase (AMP-forming) (rxn06449), EC 6.1.1.9
   ATP + H+ + L-Valine + tRNA(Val) -> PPi + AMP + L-Valyl-tRNA(Val)  (cytosol)

17. L-Aspartate:tRNA(Asp) ligase (AMP-forming) (rxn06936), EC 6.1.1.12, 6.1.1.23
   ATP + L-Aspartate + H+ + tRNA(Asp) -> PPi + AMP + L-Aspartyl-tRNA(Asp)  (cytosol)